A KEGG organism pathway
Organism: Candidatus Bodocaedibacter vickermanii (Prokaryotes > Bacteria > Alphaproteobacteria > Bodocaedibacter)
The steps and any description are KEGG's general ones. This genome's genes are matched to them by orthology.
Only part of this genome's gene assignments is listed here.

Reactions:
- Malonyl-CoA + Acyl-carrier protein => Malonyl-[acyl-carrier protein]. Malonyl-CoA + Acyl-carrier protein <=> CoA + Malonyl-[acyl-carrier protein] (R01626, EC 2.3.1.39). Catalysed by [acyl-carrier-protein] S-malonyltransferase: fabD (CPBP_00679).
- Apo-[acyl-carrier protein] => Acyl-carrier protein. CoA + Apo-[acyl-carrier protein] <=> Adenosine 3',5'-bisphosphate + Acyl-carrier protein (R01625, EC 2.7.8.7). Catalysed by holo-[acyl-carrier protein] synthase: acpS (CPBP_00506).

This pathway is Mycolic acid biosynthesis - Candidatus Bodocaedibacter vickermanii.
KEGG pathway pbal00074
Class: Metabolism > Lipid metabolism
